Organism: Acidimicrobium ferrooxidans DSM 10331, genome GCF_000023265.1 (Actinomycetota); 6 of 46 orthologous groups of one pathway present.

- Cas3, CRISPR-Cas type I system-associated endonuclease/helicase Cas3 (COG1203): AFER_RS05080 (WP_015798414.1, 922 aa)
- Cas1, CRISPR-Cas system-associated integrase Cas1 (COG1518): AFER_RS05050 (WP_015798408.1, 314 aa)
- Cas5, CRISPR/Cas system-associated protein Cas5, RAMP superfamily (COG1688): AFER_RS05060 (WP_015798410.1, 253 aa)
- Cas6e, CRISPR-Cas system endoribonuclease Cas6e, RAMP superfamily (COG5934): AFER_RS05065 (WP_015798411.1, 386 aa)
- Cas8e, CRISPR-Cas system type I-E effector complex large subunit Cas8e (COG5942): AFER_RS05075 (WP_041661705.1, 536 aa)
- Cse2gr11, CRISPR-Cas system type I-E effector complex small subunit Cse2 (COG5949): AFER_RS10970 (WP_015798412.1, 190 aa)
Not found in this genome: Csm5 (COG1332), Cmr4 (COG1336), Csm3 (COG1337), Cas2 (COG1343), Cas10 (COG1353), Cmr1 (COG1367), Csm2 (COG1421), Cas4 (COG1468), Csx1 (COG1517), Csm4 (COG1567), Cas6 (COG1583), Cmr6 (COG1604), Cmr3 (COG1769), Cas7 (COG1857), Cas3 (COG2254), Cmr5 (COG3337), Csa3 (COG3415), Cas9 (COG3513), Cas7 (COG3649), Csm6 (COG4006), Cas4 (COG4343), Cas6a (COG5551), Cas10d (COG5930), Cas12a (COG5931), Cas3f (COG5932), Cas5f (COG5933), Cas6f (COG5935), Cas7f (COG5936), Cas8a4 (COG5937), Cas8b1 (COG5938), Cas8b2 (COG5939), Cas8b3 (COG5940), Cas8c (COG5941), Cas8f (COG5943), Cas8g1 (COG5944), Csb1gr7 (COG5945), Csb5gr5 (COG5946), Csc1gr5 (COG5947), Csc2gr7 (COG5948), Csx10gr5 (COG5950)

Pathway or system: CRISPR-Cas system.
